Fatty acid synthesis in Entomoplasma melaleucae ATCC 49191
Subsystem of EMBL GEMs Entomoplasma melaleucae ATCC 49191, a genome-scale metabolic model of Entomoplasma melaleucae ATCC 49191. It holds 5 reactions.
The model file names no subsystems; reactions are grouped by the subsystem or pathway that their identifiers have in BiGG, VMH, KEGG or MetaCyc, so a group may be only a fragment of its pathway.

- Dodecanoyl-ACP (n-C12:0ACP) + 3 H+ + Malonyl-[acyl-carrier protein] + 2 NADPH → Acyl carrier protein + CO2 + H2O + Myristoyl-ACP (n-C14:0ACP) + 2 NADP+ in the cytosol. Fatty acid biosynthesis (n-C14:0), no gene assigned.
- 2 H+ + Malonyl-[acyl-carrier protein] + Myristoyl-ACP (n-C14:0ACP) + NADPH → Acyl carrier protein + CO2 + H2O + Cis-hexadec-9-enoyl-[acyl-carrier protein] (n-C16:1) + NADP+ in the cytosol. Fatty acid biosynthesis (n-C16:1), no gene assigned.
- 3 H+ + Malonyl-[acyl-carrier protein] + 2 NADPH + Palmitoyl-ACP (n-C16:0ACP) → Acyl carrier protein + CO2 + H2O + 2 NADP+ + Octadecanoyl-ACP (n-C18:0ACP) in the cytosol. Fatty acid biosynthesis (n-C18:0), no gene assigned.
- 3 H+ + Malonyl-[acyl-carrier protein] + 2 NADPH + Octadecanoyl-ACP (n-C18:0ACP) → Acyl carrier protein + CO2 + H2O + 2 NADP+ + Eicosanoyl-ACP (n-C20:0) in the cytosol. Fatty acid biosynthesis (n-C20:0), no gene assigned.
- 2 H+ + Malonyl-[acyl-carrier protein] + NADPH + Palmitoyl-ACP (n-C16:0ACP) → Acyl carrier protein + CO2 + H2O + NADP+ + Cis-octadec-11-enoyl-[acyl-carrier protein] (n-C18:1) in the cytosol. Fatty acid biosynthesis (n-C18:1), no gene assigned.